Organism: Pisum sativum
Source: MapMan bin assignment (PLAZA 5.0)

Genes assigned to this bin (1):
- Psat6g095080

MapMan bin: Amino acid metabolism > biosynthesis > shikimate family > tryptophan > anthranilate synthase heterodimer > subunit beta
Identifier: 4.1.5.3.1.2
Parent bin: Amino acid metabolism > biosynthesis > shikimate family > tryptophan > anthranilate synthase heterodimer
